NAD biosynthesis from 2-amino-3-carboxymuconate semialdehyde

Organism: Zea mays Ki3
Source: MaizeGDB_E2P2_Ki3 E2P2 pathway table (computationally predicted pathway/genome database)

Reaction steps:
1. 2-amino-3-carboxymuconate-6-semialdehyde => quinolinate + H2O (RXN-5721; spontaneous)
2. 5-phospho-α-D-ribose 1-diphosphate + quinolinate + 2 H+ => β-nicotinate D-ribonucleotide + diphosphate + CO2 (EC 2.4.2.19; QUINOPRIBOTRANS-RXN)
   enzyme: nicotinate-nucleotide diphosphorylase (carboxylating), encoded by Zm00029ab107500
3. β-nicotinate D-ribonucleotide + ATP + H+ => nicotinate adenine dinucleotide + diphosphate (EC 2.7.7.18; NICONUCADENYLYLTRAN-RXN)
   enzyme: nicotinate-nucleotide adenylyltransferase, encoded by Zm00029ab198030
4. ATP + nicotinate adenine dinucleotide + L-glutamine + H2O => H+ + L-glutamate + AMP + diphosphate + NAD+ (EC 6.3.5.1; NAD-SYNTH-GLN-RXN)
   enzyme: NAD(+) synthase (glutamine-hydrolyzing), encoded by Zm00029ab097640

Genes (3): Zm00029ab107500, Zm00029ab198030, Zm00029ab097640

Identifier: PWY-5653
Pathway class: NAD Biosynthesis
Linked pathways: 2-amino-3-carboxymuconate-6-semialdehyde -> L-tryptophan degradation to 2-amino-3-carboxymuconate semialdehyde
Evidence in the reference record: computational

Summary (from the reference record of this pathway):
This is the later portion of the pathway used in eukaryotes for de novo biosynthesis of NAD, which starts with the amino acid L-tryptophan. For the full pathway and more information, please see NAD biosynthesis II (from tryptophan).
